# Pentose and glucuronate interconversions - Fluviibacter phosphoraccumulans
KEGG pathway fpho00040
Organism: Fluviibacter phosphoraccumulans (Prokaryotes > Bacteria > Betaproteobacteria > Fluviibacter)
Genes are placed on KEGG's reference pathway by orthology. The organism may not use every step.
Only part of this genome's gene assignments is listed here.
Class: Metabolism > Carbohydrate metabolism

[Reactions]
* UDP-glucose <=> UDP-glucuronate. UDP-glucose + H2O + 2 NAD+ <=> UDP-glucuronate + 2 NADH + 2 H+ (R00286, EC 1.1.1.22). Catalysed by UDPglucose 6-dehydrogenase: SHINM1_014250, SHINM1_018110.
* D-Glucose 1-phosphate => UDP-glucose. UTP + D-Glucose 1-phosphate <=> Diphosphate + UDP-glucose (R00289, EC 2.7.7.9). Catalysed by UTP--glucose-1-phosphate uridylyltransferase: galU (SHINM1_011390).
* D-Ribulose 5-phosphate <=> D-Xylulose 5-phosphate (R01529, EC 5.1.3.1). Catalysed by ribulose-phosphate 3-epimerase: rpe (SHINM1_017130).
